Organism: Rattus norvegicus (translated from human by orthology)
Evidence: text mining, prediction, high-throughput screens or automatic expansion of pathway diagrams; not curated as such by hand

Text-mined or predicted regulation:
- Phosphorylation at Ser26 by Cdk5 [REACH, Sparser; PMID 24658276]; Gsk3b [REACH; PMID 23634231]; Cdk1 [KEA; PMID 17570479]
- Phosphorylation at Ser27 by Cdk5 [REACH, Sparser; PMID 24658276]
- Phosphorylation at Ser46 by Hmgb1-ps34 [REACH, Sparser; PMID 27557632, 28603208]; Hmgb1 [REACH, Sparser; PMID 27557632, 28603208]; LOC108349532 [REACH, Sparser; PMID 27557632, 28603208]; LOC134483981 [REACH, Sparser; PMID 27557632, 28603208]; App [REACH, Sparser; PMID 27557632, 28603208]; Mapk12 [REACH, Sparser; PMID 27557632]; A6J802 [REACH; PMID 27557632]
- Phosphorylation at Ser152 by Rhoa [REACH; PMID 12067241]; A0A8I5ZWQ0 [REACH, RLIMS-P; PMID 21448919]; Kng1 [REACH, RLIMS-P; PMID 21448919]; Ca1 [REACH; PMID 20074623]
- Phosphorylation at Ser156 by Ca1 [REACH; PMID 20074623]

Target: Marcks
Identifier: P30009
Protein name: Myristoylated alanine-rich C-kinase substrate